Glycolysis / Gluconeogenesis - Natator depressus (flatback sea turtle)
KEGG pathway nds00010
Organism: Natator depressus (flatback sea turtle) (Eukaryotes > Animals > Reptiles > Testudines)
The steps and any description are KEGG's general ones. This genome's genes are matched to them by orthology.
Only part of this genome's gene assignments is listed here.
Class: Metabolism > Carbohydrate metabolism

Glycolysis (Embden-Meyerhof pathway), glucose => pyruvate (module M00001, complete in this genome)
1. alpha-D-Glucose => alpha-D-Glucose 6-phosphate. ATP + alpha-D-Glucose <=> ADP + alpha-D-Glucose 6-phosphate (R01786, EC 2.7.1.2). Catalysed by glucokinase: GCK (141978261). Alternatively: alpha-D-Glucose + ADP <=> alpha-D-Glucose 6-phosphate + AMP (R09085, EC 2.7.1.147). Catalysed by ADP-dependent glucokinase: ADPGK (141995079).
2. alpha-D-Glucose 6-phosphate <=> D-Fructose 6-phosphate (R13199, EC 5.3.1.9). Catalysed by glucose-6-phosphate isomerase: GPI (141996601).
3. D-Fructose 6-phosphate => D-Fructose 1,6-bisphosphate. ATP + D-Fructose 6-phosphate <=> ADP + D-Fructose 1,6-bisphosphate (R00756, EC 2.7.1.11). Catalysed by 6-phosphofructokinase 1: PFKM (141975407), PFKP (141983272), PFKL (141994096).
4. D-Fructose 1,6-bisphosphate <=> Glycerone phosphate + D-Glyceraldehyde 3-phosphate (R01068, EC 4.1.2.13). Catalysed by fructose-bisphosphate aldolase, class I: ALDOC (142000184).
5. Glycerone phosphate <=> D-Glyceraldehyde 3-phosphate. D-Glyceraldehyde 3-phosphate <=> Glycerone phosphate (R01015, EC 5.3.1.1). Catalysed by triosephosphate isomerase (TIM): TPI1 (141984701).
6. D-Glyceraldehyde 3-phosphate <=> 3-Phospho-D-glyceroyl phosphate. D-Glyceraldehyde 3-phosphate + Orthophosphate + NAD+ <=> 3-Phospho-D-glyceroyl phosphate + NADH + H+ (R01061, EC 1.2.1.12). Catalysed by glyceraldehyde 3-phosphate dehydrogenase (phosphorylating): GAPDH (142000804); glyceraldehyde-3-phosphate dehydrogenase (phosphorylating), spermatogenic: 141977138.
7. 3-Phospho-D-glyceroyl phosphate <=> 3-Phospho-D-glycerate. ATP + 3-Phospho-D-glycerate <=> ADP + 3-Phospho-D-glyceroyl phosphate (R01512, EC 2.7.2.3). Catalysed by phosphoglycerate kinase: PGK1 (141993134).
8. 3-Phospho-D-glycerate <=> 2-Phospho-D-glycerate. 2-Phospho-D-glycerate <=> 3-Phospho-D-glycerate (R01518, EC 5.4.2.11). Catalysed by 2,3-bisphosphoglycerate-dependent phosphoglycerate mutase: 141978122, PGAM1 (141991238); bisphosphoglycerate/phosphoglycerate mutase: BPGM (141977186).
9. 2-Phospho-D-glycerate <=> Phosphoenolpyruvate. 2-Phospho-D-glycerate <=> Phosphoenolpyruvate + H2O (R00658, EC 4.2.1.11). Catalysed by enolase 1/2/3: ENO2 (141974425), ENO3 (141979007), ENO1 (142000703); enolase 4: ENO4 (141991712).
10. Phosphoenolpyruvate => Pyruvate. ATP + Pyruvate <=> ADP + Phosphoenolpyruvate (R00200, EC 2.7.1.40). Catalysed by pyruvate kinase: PKM (141995084); pyruvate kinase isozymes R/L: PKLR (141977332).

Gluconeogenesis, oxaloacetate => fructose-6P (module M00003, complete in this genome)
1. Oxaloacetate => Phosphoenolpyruvate. GTP + Oxaloacetate <=> GDP + Phosphoenolpyruvate + CO2 (R00431, EC 4.1.1.32). Catalysed by phosphoenolpyruvate carboxykinase (GTP): PCK2 (141996991), PCK1 (141997074). Alternatively: ITP + Oxaloacetate <=> IDP + Phosphoenolpyruvate + CO2 (R00726, EC 4.1.1.32). Catalysed by phosphoenolpyruvate carboxykinase (GTP): PCK2, PCK1.
2. Phosphoenolpyruvate <=> 2-Phospho-D-glycerate. Reaction R00658 (ENO2, ENO3, ENO1, ENO4), as in step 9 of module M00001.
3. 2-Phospho-D-glycerate <=> 3-Phospho-D-glycerate. Reaction R01518 (141978122, PGAM1, BPGM), as in step 8 of module M00001.
4. 3-Phospho-D-glycerate <=> 3-Phospho-D-glyceroyl phosphate. Reaction R01512 (PGK1), as in step 7 of module M00001.
5. 3-Phospho-D-glyceroyl phosphate <=> D-Glyceraldehyde 3-phosphate. Reaction R01061 (GAPDH, 141977138), as in step 6 of module M00001.
6. D-Glyceraldehyde 3-phosphate <=> Glycerone phosphate. Reaction R01015 (TPI1), as in step 5 of module M00001.
7. Glycerone phosphate + D-Glyceraldehyde 3-phosphate <=> D-Fructose 1,6-bisphosphate. Reaction R01068 (ALDOC), as in step 4 of module M00001.
8. D-Fructose 1,6-bisphosphate => D-Fructose 6-phosphate. Reaction R00762.

Pyruvate oxidation, pyruvate => acetyl-CoA (module M00307, complete in this genome)
1. Pyruvate + Thiamin diphosphate => 2-(alpha-Hydroxyethyl)thiamine diphosphate. Pyruvate + Thiamin diphosphate <=> 2-(alpha-Hydroxyethyl)thiamine diphosphate + CO2 (R00014, EC 1.2.4.1). Catalysed by pyruvate dehydrogenase E1 component subunit alpha: PDHA1 (141996102); pyruvate dehydrogenase E1 component subunit beta: PDHB (141990343).
2. 2-(alpha-Hydroxyethyl)thiamine diphosphate + Enzyme N6-(lipoyl)lysine <=> [Dihydrolipoyllysine-residue acetyltransferase] S-acetyldihydrolipoyllysine + Thiamin diphosphate (R03270, EC 1.2.4.1). Catalysed by pyruvate dehydrogenase E1 component subunit alpha: PDHA1; pyruvate dehydrogenase E1 component subunit beta: PDHB.
3. [Dihydrolipoyllysine-residue acetyltransferase] S-acetyldihydrolipoyllysine <=> Acetyl-CoA + Enzyme N6-(dihydrolipoyl)lysine. Acetyl-CoA + Enzyme N6-(dihydrolipoyl)lysine <=> CoA + [Dihydrolipoyllysine-residue acetyltransferase] S-acetyldihydrolipoyllysine (R02569, EC 2.3.1.12). Catalysed by pyruvate dehydrogenase E2 component (dihydrolipoyllysine-residue acetyltransferase): DLAT (141976021).
  Alternative to steps 1-3: Pyruvate => Acetyl-CoA. Pyruvate + CoA + NAD+ <=> Acetyl-CoA + CO2 + NADH + H+ (R00209, EC 1.2.1.104). Catalysed by pyruvate dehydrogenase E1 component subunit alpha: PDHA1; pyruvate dehydrogenase E1 component subunit beta: PDHB; dihydrolipoyl dehydrogenase: DLD (141980816); pyruvate dehydrogenase E2 component (dihydrolipoyllysine-residue acetyltransferase): DLAT.
4. Enzyme N6-(dihydrolipoyl)lysine <=> Enzyme N6-(lipoyl)lysine. Enzyme N6-(dihydrolipoyl)lysine + NAD+ <=> Enzyme N6-(lipoyl)lysine + NADH + H+ (R07618, EC 1.8.1.4). Catalysed by dihydrolipoyl dehydrogenase: DLD.

Further reactions
  alpha-D-Glucose <=> beta-D-Glucose (R01602, EC 5.1.3.3). Catalysed by aldose 1-epimerase: GALM (141985586).
  beta-D-Glucose => beta-D-Glucose 6-phosphate. ATP + beta-D-Glucose <=> ADP + beta-D-Glucose 6-phosphate (R01600, EC 2.7.1.2). Catalysed by glucokinase: GCK.
  beta-D-Glucose <=> beta-D-Glucose 6-phosphate. beta-D-Glucose + ADP <=> beta-D-Glucose 6-phosphate + AMP (R09086, EC 2.7.1.147). Catalysed by ADP-dependent glucokinase: ADPGK.
  alpha-D-Glucose 6-phosphate <=> beta-D-Glucose 6-phosphate (R02739, EC 5.3.1.9). Catalysed by glucose-6-phosphate isomerase: GPI.
  alpha-D-Glucose 6-phosphate <=> beta-D-Fructose 6-phosphate (R02740, EC 5.3.1.9). Catalysed by glucose-6-phosphate isomerase: GPI.
  3-Phospho-D-glyceroyl phosphate <=> 2,3-Bisphospho-D-glycerate (R01662, EC 5.4.2.4). Catalysed by bisphosphoglycerate/phosphoglycerate mutase: BPGM.
  2,3-Bisphospho-D-glycerate <=> 3-Phospho-D-glycerate. 2,3-Bisphospho-D-glycerate + Protein histidine <=> 3-Phospho-D-glycerate + Protein N(tau)-phospho-L-histidine (R01516, EC 5.4.2.11). Catalysed by bisphosphoglycerate/phosphoglycerate mutase: BPGM.
  2,3-Bisphospho-D-glycerate => 2-Phospho-D-glycerate. 2,3-Bisphospho-D-glycerate + H2O <=> 2-Phospho-D-glycerate + Orthophosphate (R09532, EC 3.1.3.80). Catalysed by multiple inositol-polyphosphate phosphatase / 2,3-bisphosphoglycerate 3-phosphatase: MINPP1 (141991642).
  Acetate => Acetyl-CoA. ATP + Acetate + CoA <=> AMP + Diphosphate + Acetyl-CoA (R00235, EC 6.2.1.1). Catalysed by acetyl-CoA synthetase: ACSS1 (141985577), 141989363, ACSS2 (141997858).
  Acetaldehyde <=> Acetate. Acetaldehyde + NAD+ + H2O <=> Acetate + NADH + H+ (R00710, EC 1.2.1.3). Catalysed by aldehyde dehydrogenase (NAD+): ALDH16A1 (141976676), ALDH2 (141999173), ALDH3A2 (142000448); aldehyde dehydrogenase family 9 member A1: ALDH9A1 (141992182); aldehyde dehydrogenase family 7 member A1: ALDH7A1 (141987586).
  (S)-Lactate <=> Pyruvate. (S)-Lactate + NAD+ <=> Pyruvate + NADH + H+ (R00703, EC 1.1.1.27). Catalysed by L-lactate dehydrogenase: LDHB (141976543), 141988861.
  Ethanol <=> Acetaldehyde. Ethanol + NADP+ <=> Acetaldehyde + NADPH + H+ (R00746, EC 1.1.1.2). Catalysed by alcohol dehydrogenase (NADP+): 141992584.
  Ethanol <=> Acetaldehyde. Ethanol + NAD+ <=> Acetaldehyde + NADH + H+ (R00754, EC 1.1.1.1). Catalysed by S-(hydroxymethyl)glutathione dehydrogenase / alcohol dehydrogenase: 141986290; alcohol dehydrogenase 4: 141986289.
  D-Glucose 1-phosphate <=> alpha-D-Glucose 6-phosphate (R00959, EC 5.4.2.2). Catalysed by phosphoglucomutase: PGM1 (141992468); phosphoglucomutase / phosphopentomutase: PGM2 (141986721).

Modules complete in this genome
  Glycolysis, core module involving three-carbon compounds (M00002)
  Gluconeogenesis, oxaloacetate => fructose-6P (M00003)
  Glycolysis (Embden-Meyerhof pathway), glucose => pyruvate (M00001)
  Pyruvate oxidation, pyruvate => acetyl-CoA (M00307)
